Two-component system - Candidatus Beckwithbacteria bacterium GW2011_GWC1_49_16
KEGG pathway mib02020
Organism: Candidatus Beckwithbacteria bacterium GW2011_GWC1_49_16 (Prokaryotes > Bacteria > Bacteria incertae sedis > Bacteria candidate phyla)
Derived from the reference map by orthology, which does not show that the pathway is active here.
Class: Environmental Information Processing > Signal transduction

[Genes]
  UY43_C0001G0387: putative HtrA2 peptidase [K04771; EC 3.4.21.107]
  dnaA (UY43_C0001G1125): chromosomal replication initiator protein DnaA, chromosomal replication initiator protein [K02313]
  UY43_C0001G0943: Malic enzyme [K00027; EC 1.1.1.38]
  UY43_C0001G1156: Beta-ketoacyl synthase/thiolase [K00626; EC 2.3.1.9]
  UY43_C0001G0061: hypothetical protein [K02650]
